Clusters of the STRING functional association network
Organism: Babesia bigemina

Mixed, incl. ADP transport, and Cathepsin propeptide inhibitor domain (I29): BBBOND_0102320, BBBOND_0102310, BBBOND_0203890, BBBOND_0209890, BBBOND_0211870
Mixed, incl. Post-translational protein targeting to membrane, translocation, and Oligosaccharyltransferase complex: BBBOND_0104910, BBBOND_0306600, BBBOND_0308940, BBBOND_0206670, BBBOND_0106240, BBBOND_0311660, BBBOND_0404790, BBBOND_0211820, BBBOND_0212070, BBBOND_0301200, BBBOND_0401060
Translocon complex, and Oligosaccharyltransferase complex: BBBOND_0106240, BBBOND_0311660, BBBOND_0211820, BBBOND_0212070, BBBOND_0301200
Carbon metabolism, and Thiamin diphosphate-binding fold: BBBOND_0102200, BBBOND_0103300, BBBOND_0103960, BBBOND_0105450, BBBOND_0109340, BBBOND_0111240, BBBOND_0105560, BBBOND_0201230, BBBOND_0100430, BBBOND_0206910, BBBOND_0207290, BBBOND_0203850, BBBOND_0211100, BBBOND_0205750, BBBOND_0304000, BBBOND_0304250, BBBOND_0209650, BBBOND_0305190, BBBOND_0306150, BBBOND_0201310, BBBOND_0212090, BBBOND_0306700, BBBOND_0306870, BBBOND_0303010, BBBOND_0105240, BBBOND_0105440, BBBOND_0108180, BBBOND_0313400, BBBOND_0209520, BBBOND_0401000, BBBOND_0300340, BBBOND_0403790, BBBOND_0403010, BBBOND_0202520, BBBOND_0404160, BBBOND_0204280, BBBOND_0400440, BBBOND_0306780, BBBOND_0403700, BBBOND_0210130, BBBOND_0313510, BBBOND_0400960, BBBOND_0305740, BBBOND_0306540, BBBOND_0405550
Carbon metabolism, and Thiamin diphosphate-binding fold: BBBOND_0102200, BBBOND_0103300, BBBOND_0103960, BBBOND_0105450, BBBOND_0109340, BBBOND_0111240, BBBOND_0105560, BBBOND_0201230, BBBOND_0100430, BBBOND_0206910, BBBOND_0203850, BBBOND_0211100, BBBOND_0205750, BBBOND_0304000, BBBOND_0304250, BBBOND_0305190, BBBOND_0306150, BBBOND_0201310, BBBOND_0212090, BBBOND_0306700, BBBOND_0306870, BBBOND_0105440, BBBOND_0108180, BBBOND_0313400, BBBOND_0209520, BBBOND_0401000, BBBOND_0300340, BBBOND_0403790, BBBOND_0403010, BBBOND_0202520, BBBOND_0404160, BBBOND_0204280, BBBOND_0400440, BBBOND_0306780, BBBOND_0403700, BBBOND_0210130, BBBOND_0400960, BBBOND_0305740, BBBOND_0306540, BBBOND_0405550
Metabolism of carbohydrates: BBBOND_0102200, BBBOND_0103960, BBBOND_0105450, BBBOND_0105560, BBBOND_0100430, BBBOND_0211100, BBBOND_0304000, BBBOND_0304250, BBBOND_0201310, BBBOND_0212090, BBBOND_0306700, BBBOND_0105440, BBBOND_0313400, BBBOND_0300340, BBBOND_0403790, BBBOND_0403010, BBBOND_0202520, BBBOND_0204280, BBBOND_0306780, BBBOND_0403700, BBBOND_0306540, BBBOND_0405550
Metabolism of carbohydrates: BBBOND_0105450, BBBOND_0105560, BBBOND_0211100, BBBOND_0304000, BBBOND_0304250, BBBOND_0201310, BBBOND_0212090, BBBOND_0306700, BBBOND_0105440, BBBOND_0403010, BBBOND_0202520, BBBOND_0306780, BBBOND_0306540, BBBOND_0405550
Glucose metabolic process: BBBOND_0105450, BBBOND_0201310, BBBOND_0212090, BBBOND_0306700, BBBOND_0202520
Pentose phosphate pathway: BBBOND_0105560, BBBOND_0211100, BBBOND_0304000, BBBOND_0304250, BBBOND_0105440, BBBOND_0405550
Carbohydrate kinase activity, and Nucleotide-sugar metabolic process: BBBOND_0103960, BBBOND_0100430, BBBOND_0313400, BBBOND_0300340, BBBOND_0403790, BBBOND_0403700
Citric acid cycle (TCA cycle), and Biotin-requiring enzyme: BBBOND_0103300, BBBOND_0109340, BBBOND_0201230, BBBOND_0206910, BBBOND_0305190, BBBOND_0306150, BBBOND_0306870, BBBOND_0108180, BBBOND_0209520, BBBOND_0401000, BBBOND_0404160, BBBOND_0210130, BBBOND_0400960, BBBOND_0305740
Citric acid cycle (TCA cycle): BBBOND_0109340, BBBOND_0306870, BBBOND_0108180, BBBOND_0209520, BBBOND_0400960
Glyoxylate metabolism and glycine degradation: BBBOND_0201230, BBBOND_0206910, BBBOND_0305190, BBBOND_0401000, BBBOND_0210130, BBBOND_0305740
One-carbon metabolic process, and Vitamin B6 binding: BBBOND_0207290, BBBOND_0209650, BBBOND_0303010, BBBOND_0105240, BBBOND_0313510
Mixed, incl. Glycine metabolic process, and Electron transport from NADPH to Ferredoxin: BBBOND_0105210, BBBOND_0108050, BBBOND_0206610, BBBOND_0104380, BBBOND_0208910, BBBOND_0300520, BBBOND_0300740, BBBOND_0301040, BBBOND_0206030, BBBOND_0402400, BBBOND_0207940, BBBOND_0405980
Glycine metabolic process, and Electron transport from NADPH to Ferredoxin: BBBOND_0108050, BBBOND_0208910, BBBOND_0301040, BBBOND_0206030, BBBOND_0402400, BBBOND_0207940
Mixed, incl. O2/CO2 exchange in erythrocytes, and Flavodoxin: BBBOND_0105210, BBBOND_0206610, BBBOND_0104380, BBBOND_0300520, BBBOND_0300740, BBBOND_0405980
Metabolism of nucleotides, and Ribulose-phosphate binding barrel: BBBOND_0102765, BBBOND_0103050, BBBOND_0102600, BBBOND_0108310, BBBOND_0110040, BBBOND_0103970, BBBOND_0104960, BBBOND_0200180, BBBOND_0111260, BBBOND_0205440, BBBOND_0207970, BBBOND_0209170, BBBOND_0105480, BBBOND_0106630, BBBOND_0302770, BBBOND_0200560, BBBOND_0100540, BBBOND_0307100, BBBOND_0103365, BBBOND_0307720, BBBOND_0104390, BBBOND_0105340, BBBOND_0309560, BBBOND_0311560, BBBOND_0313430, BBBOND_0401280, BBBOND_0401730, BBBOND_0301140, BBBOND_0403460, BBBOND_0404010, BBBOND_0302130, BBBOND_0205180, BBBOND_0209040, BBBOND_0405840
Metabolism of nucleotides, and Ribulose-phosphate binding barrel: BBBOND_0103050, BBBOND_0102600, BBBOND_0108310, BBBOND_0110040, BBBOND_0103970, BBBOND_0104960, BBBOND_0200180, BBBOND_0205440, BBBOND_0207970, BBBOND_0209170, BBBOND_0105480, BBBOND_0106630, BBBOND_0302770, BBBOND_0200560, BBBOND_0103365, BBBOND_0307720, BBBOND_0104390, BBBOND_0105340, BBBOND_0309560, BBBOND_0311560, BBBOND_0313430, BBBOND_0401280, BBBOND_0401730, BBBOND_0403460, BBBOND_0404010, BBBOND_0302130, BBBOND_0205180, BBBOND_0209040, BBBOND_0405840
Metabolism of nucleotides: BBBOND_0102600, BBBOND_0108310, BBBOND_0103970, BBBOND_0104960, BBBOND_0200180, BBBOND_0205440, BBBOND_0209170, BBBOND_0105480, BBBOND_0106630, BBBOND_0302770, BBBOND_0200560, BBBOND_0103365, BBBOND_0307720, BBBOND_0105340, BBBOND_0309560, BBBOND_0401280, BBBOND_0401730, BBBOND_0404010, BBBOND_0302130, BBBOND_0205180, BBBOND_0209040, BBBOND_0405840
Purine nucleoside monophosphate biosynthetic process, and IMP dehydrogenase/GMP reductase: BBBOND_0104960, BBBOND_0200180, BBBOND_0205440, BBBOND_0209170, BBBOND_0106630, BBBOND_0302770, BBBOND_0105340, BBBOND_0401280, BBBOND_0404010, BBBOND_0302130
AMP metabolic process, and IMP dehydrogenase/GMP reductase: BBBOND_0200180, BBBOND_0205440, BBBOND_0209170, BBBOND_0105340, BBBOND_0302130
Interconversion of nucleotide di- and triphosphates: BBBOND_0102600, BBBOND_0103970, BBBOND_0200560, BBBOND_0307720, BBBOND_0209040, BBBOND_0405840
Pyrimidine-containing compound metabolic process: BBBOND_0103050, BBBOND_0110040, BBBOND_0207970, BBBOND_0104390, BBBOND_0311560, BBBOND_0313430, BBBOND_0403460
GTP hydrolysis and joining of the 60S ribosomal subunit: BBBOND_0101400, BBBOND_0101500, BBBOND_0101670, BBBOND_0105200, BBBOND_0106000, BBBOND_0105470, BBBOND_0101610, BBBOND_0107800, BBBOND_0205260, BBBOND_0205610, BBBOND_0101330, BBBOND_0200890, BBBOND_0202590, BBBOND_0209340, BBBOND_0104020, BBBOND_0209440, BBBOND_0210510, BBBOND_0207325, BBBOND_0108220, BBBOND_0302500, BBBOND_0302800, BBBOND_0303450, BBBOND_0302550, BBBOND_0305900, BBBOND_0306500, BBBOND_0203110, BBBOND_0301910, BBBOND_0302360, BBBOND_0308560, BBBOND_0310740, BBBOND_0205920, BBBOND_0310310, BBBOND_0311890, BBBOND_0312060, BBBOND_0312960, BBBOND_0307510, BBBOND_0211810, BBBOND_0401950, BBBOND_0200770, BBBOND_0201820, BBBOND_0311600, BBBOND_0405350, BBBOND_0403860, BBBOND_0203630, BBBOND_0303430, BBBOND_0304520, BBBOND_0404150, BBBOND_0209330, BBBOND_0209430, BBBOND_0310220, BBBOND_0304730, BBBOND_0304980, BBBOND_0404560, BBBOND_0307640, BBBOND_0311580, BBBOND_0210520
Adenylate kinase activity, and Pyruvate: BBBOND_0102765, BBBOND_0111260, BBBOND_0100540, BBBOND_0307100, BBBOND_0301140
GTP hydrolysis and joining of the 60S ribosomal subunit: BBBOND_0101400, BBBOND_0101500, BBBOND_0101670, BBBOND_0105200, BBBOND_0106000, BBBOND_0105470, BBBOND_0107800, BBBOND_0205610, BBBOND_0200890, BBBOND_0202590, BBBOND_0209340, BBBOND_0104020, BBBOND_0209440, BBBOND_0207325, BBBOND_0108220, BBBOND_0302500, BBBOND_0302800, BBBOND_0303450, BBBOND_0302550, BBBOND_0305900, BBBOND_0306500, BBBOND_0203110, BBBOND_0301910, BBBOND_0302360, BBBOND_0308560, BBBOND_0310740, BBBOND_0311890, BBBOND_0312960, BBBOND_0307510, BBBOND_0211810, BBBOND_0401950, BBBOND_0405350, BBBOND_0403860, BBBOND_0203630, BBBOND_0303430, BBBOND_0304520, BBBOND_0404150, BBBOND_0209330, BBBOND_0209430, BBBOND_0310220, BBBOND_0304730, BBBOND_0304980, BBBOND_0307640, BBBOND_0311580, BBBOND_0210520
Protein folding, and DnaJ domain: BBBOND_0005470, BBBOND_0103450, BBBOND_0103390, BBBOND_0105820, BBBOND_0103610, BBBOND_0204240, BBBOND_0109750, BBBOND_0204360, BBBOND_0101730, BBBOND_0207950, BBBOND_0201740, BBBOND_0300210, BBBOND_0107620, BBBOND_0207670, BBBOND_0108370, BBBOND_0300780, BBBOND_0108620, BBBOND_0100440, BBBOND_0306800, BBBOND_0306850, BBBOND_0309240, BBBOND_0309840, BBBOND_0204370, BBBOND_0310190, BBBOND_0303610, BBBOND_0206870, BBBOND_0310810, BBBOND_0107380, BBBOND_0306360, BBBOND_0306810, BBBOND_0313060, BBBOND_0307560, BBBOND_0401380, BBBOND_0308360, BBBOND_0109980, BBBOND_0210740, BBBOND_0402345, BBBOND_0405800, BBBOND_0312550, BBBOND_0303980, BBBOND_0205280, BBBOND_0308080, BBBOND_0308230, BBBOND_0210660, BBBOND_0310820, BBBOND_0401160, BBBOND_0405600, HSP70
Protein folding, and DnaJ domain: BBBOND_0005470, BBBOND_0103450, BBBOND_0105820, BBBOND_0103610, BBBOND_0204240, BBBOND_0109750, BBBOND_0204360, BBBOND_0101730, BBBOND_0207950, BBBOND_0201740, BBBOND_0300210, BBBOND_0107620, BBBOND_0207670, BBBOND_0108370, BBBOND_0300780, BBBOND_0108620, BBBOND_0100440, BBBOND_0306800, BBBOND_0306850, BBBOND_0309240, BBBOND_0309840, BBBOND_0204370, BBBOND_0310190, BBBOND_0303610, BBBOND_0206870, BBBOND_0310810, BBBOND_0107380, BBBOND_0306360, BBBOND_0306810, BBBOND_0313060, BBBOND_0307560, BBBOND_0401380, BBBOND_0308360, BBBOND_0109980, BBBOND_0402345, BBBOND_0312550, BBBOND_0303980, BBBOND_0205280, BBBOND_0308230, BBBOND_0210660, BBBOND_0310820, BBBOND_0401160, HSP70
Cytosolic ribosome, and Zinc-binding ribosomal protein: BBBOND_0101400, BBBOND_0101500, BBBOND_0101670, BBBOND_0105200, BBBOND_0106000, BBBOND_0105470, BBBOND_0107800, BBBOND_0205610, BBBOND_0200890, BBBOND_0209340, BBBOND_0104020, BBBOND_0209440, BBBOND_0207325, BBBOND_0302500, BBBOND_0302800, BBBOND_0303450, BBBOND_0302550, BBBOND_0305900, BBBOND_0306500, BBBOND_0203110, BBBOND_0301910, BBBOND_0302360, BBBOND_0310740, BBBOND_0311890, BBBOND_0312960, BBBOND_0307510, BBBOND_0211810, BBBOND_0405350, BBBOND_0203630, BBBOND_0209330, BBBOND_0209430, BBBOND_0310220, BBBOND_0304730, BBBOND_0304980, BBBOND_0307640, BBBOND_0311580, BBBOND_0210520
Protein folding, and DnaJ domain: BBBOND_0005470, BBBOND_0103450, BBBOND_0105820, BBBOND_0103610, BBBOND_0204240, BBBOND_0109750, BBBOND_0101730, BBBOND_0207950, BBBOND_0201740, BBBOND_0300210, BBBOND_0107620, BBBOND_0207670, BBBOND_0108370, BBBOND_0300780, BBBOND_0108620, BBBOND_0306800, BBBOND_0306850, BBBOND_0309840, BBBOND_0204370, BBBOND_0310190, BBBOND_0303610, BBBOND_0206870, BBBOND_0310810, BBBOND_0107380, BBBOND_0306360, BBBOND_0306810, BBBOND_0307560, BBBOND_0401380, BBBOND_0308360, BBBOND_0109980, BBBOND_0402345, BBBOND_0303980, BBBOND_0205280, BBBOND_0310820, BBBOND_0401160, HSP70
Protein folding, and DnaJ domain: BBBOND_0005470, BBBOND_0103450, BBBOND_0105820, BBBOND_0109750, BBBOND_0207950, BBBOND_0201740, BBBOND_0300210, BBBOND_0107620, BBBOND_0207670, BBBOND_0108370, BBBOND_0300780, BBBOND_0108620, BBBOND_0306800, BBBOND_0306850, BBBOND_0309840, BBBOND_0310190, BBBOND_0303610, BBBOND_0206870, BBBOND_0310810, BBBOND_0107380, BBBOND_0306360, BBBOND_0306810, BBBOND_0109980, BBBOND_0310820, HSP70
Mixed, incl. Heat shock protein 70 family, and Hsp70 protein binding: BBBOND_0005470, BBBOND_0103450, BBBOND_0105820, BBBOND_0109750, BBBOND_0207950, BBBOND_0201740, BBBOND_0300210, BBBOND_0207670, BBBOND_0108620, BBBOND_0306850, BBBOND_0309840, BBBOND_0303610, BBBOND_0310810, BBBOND_0107380, HSP70
Endoplasmic reticulum lumen, and MreB/Mbl protein: BBBOND_0103450, BBBOND_0105820, BBBOND_0207950, BBBOND_0306850, BBBOND_0309840, BBBOND_0310810
DnaJ homolog subfamily A member 1/2-like, and Heat shock protein 70 family: BBBOND_0109750, BBBOND_0201740, BBBOND_0300210, BBBOND_0207670, BBBOND_0107380, HSP70
Mixed, incl. Aryl hydrocarbon receptor signalling, and Heat shock protein Hsp90, conserved site: BBBOND_0300780, BBBOND_0310190, BBBOND_0206870, BBBOND_0306360, BBBOND_0306810, BBBOND_0109980, BBBOND_0310820
Protein refolding, and GroES-like superfamily: BBBOND_0204240, BBBOND_0204370, BBBOND_0307560, BBBOND_0401380, BBBOND_0402345, BBBOND_0401160
Chaperonin-mediated protein folding: BBBOND_0201000, BBBOND_0207560, BBBOND_0203140, BBBOND_0209860, BBBOND_0304460, BBBOND_0205020, BBBOND_0304600, BBBOND_0106040, BBBOND_0210170, BBBOND_0110380, BBBOND_0401200, BBBOND_0403810, BBBOND_0302240, BBBOND_0403020
Chaperonin TCP-1, conserved site: BBBOND_0207560, BBBOND_0209860, BBBOND_0304460, BBBOND_0205020, BBBOND_0110380, BBBOND_0401200, BBBOND_0403810, BBBOND_0302240
Prefoldin complex: BBBOND_0201000, BBBOND_0304600, BBBOND_0106040, BBBOND_0210170, BBBOND_0403020
